# Multi-process regulation > Rop-GTPase regulatory system

Organism: Secale cereale
Source: MapMan bin assignment (PLAZA 5.0)

Multi-process regulation > Rop-GTPase regulatory system > small GTPase (ROP) (7):
- GWHGASIY004337
- GWHGASIY014473
- GWHGASIY014484
- GWHGASIY020839
- GWHGASIY030828
- GWHGASIY033119
- GWHGASIY033158

Multi-process regulation > Rop-GTPase regulatory system > ROP-activating protein (RopGAP) (15):
GWHGASIY025307, GWHGASIY038421, GWHGASIY019253, GWHGASIY006846, GWHGASIY024975, GWHGASIY005879, GWHGASIY006839, GWHGASIY010309, GWHGASIY032701, GWHGASIY024978, GWHGASIY024973, GWHGASIY019784, GWHGASIY019259, GWHGASIY005878, GWHGASIY035266

Multi-process regulation > Rop-GTPase regulatory system > RopGEF guanine nucleotide exchange factor activities (20):
GWHGASIY001556, GWHGASIY002722, GWHGASIY002899, GWHGASIY003702, GWHGASIY004974, GWHGASIY004979, GWHGASIY010323, GWHGASIY016022, GWHGASIY016468, GWHGASIY016472, GWHGASIY016649, GWHGASIY017983, GWHGASIY017986, GWHGASIY020010, GWHGASIY027638, GWHGASIY029060, GWHGASIY031918, GWHGASIY032783, GWHGASIY032895, GWHGASIY032896

Multi-process regulation > Rop-GTPase regulatory system > guanine nucleotide dissociation inhibitor (RopGDI) (4):
- GWHGASIY032596
- GWHGASIY005609
- GWHGASIY017196
- GWHGASIY032599

Multi-process regulation > Rop-GTPase regulatory system > ROP GTPase effector activities (22):
GWHGASIY000651 GWHGASIY000658 GWHGASIY002149 GWHGASIY004339 GWHGASIY007501 GWHGASIY008242 GWHGASIY011141 GWHGASIY011509 GWHGASIY015990 GWHGASIY016058 GWHGASIY016546 GWHGASIY017239 GWHGASIY017250 GWHGASIY018939 GWHGASIY024727 GWHGASIY031284 GWHGASIY034220 GWHGASIY034653 GWHGASIY036953 GWHGASIY038502 GWHGASIY038711 GWHGASIY043249

Multi-process regulation > Rop-GTPase regulatory system > GTPase interactive protein kinase (NCRK) (3):
GWHGASIY023663, GWHGASIY023665, GWHGASIY023668

Multi-process regulation > Rop-GTPase regulatory system > GTPase interactive protein kinase (RBK/RRK) (10):
- GWHGASIY040765
- GWHGASIY011184
- GWHGASIY011183
- GWHGASIY035749
- GWHGASIY040763
- GWHGASIY035744
- GWHGASIY041496
- GWHGASIY019676
- GWHGASIY035747
- GWHGASIY035751

Identifier: 27.4
Parent bin: Multi-process regulation
Child terms with annotated genes: Multi-process regulation > Rop-GTPase regulatory system > small GTPase (ROP) (7); Multi-process regulation > Rop-GTPase regulatory system > ROP-activating protein (RopGAP) (15); Multi-process regulation > Rop-GTPase regulatory system > RopGEF guanine nucleotide exchange factor activities (20); Multi-process regulation > Rop-GTPase regulatory system > guanine nucleotide dissociation inhibitor (RopGDI) (4); Multi-process regulation > Rop-GTPase regulatory system > ROP GTPase effector activities (22); Multi-process regulation > Rop-GTPase regulatory system > GTPase interactive protein kinase (NCRK) (3); Multi-process regulation > Rop-GTPase regulatory system > GTPase interactive protein kinase (RBK/RRK) (10)
